One subsystem of phaeogem Laminaria digitata MALE, a genome-scale metabolic model of Laminaria digitata: 3 reactions and 22 genes.

- L-aspartate + dioxygen → H+ + 2-iminosuccinate + hydrogen peroxide in the cytosol. L-aspartate oxidase, encoded by (L_digitata_M_contig143403_1_1 and L_digitata_M_contig95714_1_1 and L_digitata_M_contig150304_1_1 and L_digitata_M_contig38492_1_1) or (L_digitata_M_contig150304_1_1) or (L_digitata_M_contig143403_1_1).
- 2-iminosuccinate + glycerone phosphate → quinolinate + 2 H2O + phosphate in the cytosol. quinolinate synthase, encoded by (L_digitata_M_contig63345_1_1 and L_digitata_M_contig44798_1_1 and L_digitata_M_contig28271_1_1 and L_digitata_M_contig96480_1_1 and L_digitata_M_contig129431_1_1) or (L_digitata_M_contig63345_1_1) or (L_digitata_M_contig96480_1_1) or (L_digitata_M_contig28271_1_1 and L_digitata_M_contig129431_1_1 and L_digitata_M_contig96480_1_1 and L_digitata_M_contig44798_1_1) or (L_digitata_M_contig44798_1_1) or (L_digitata_M_contig28271_1_1) or (L_digitata_M_contig77310_1_1) or (L_digitata_M_contig83008_1_1 and L_digitata_M_contig75228_1_1) or (L_digitata_M_contig147581_1_1).
- 5-phospho-α-D-ribose 1-diphosphate + quinolinate + 2 H+ → β-nicotinate D-ribonucleotide + diphosphate + CO2 in the cytosol. Nicotinate-nucleotide:pyrophosphate phosphoribosyltransferase, encoded by (L_digitata_M_contig143403_1_1) or (L_digitata_M_contig8072_3_3) or (L_digitata_M_contig49681_2_1 and L_digitata_M_contig49681_1_1 and L_digitata_M_contig58081_1_1) or (L_digitata_M_contig26578_1_1) or (L_digitata_M_contig49681_2_1 and L_digitata_M_contig11799_1_2 and L_digitata_M_contig49681_1_1 and L_digitata_M_contig58081_1_1) or (L_digitata_M_contig94846_1_1) or (L_digitata_M_contig83008_2_1) or (L_digitata_M_contig120469_1_1).

Subsystem: nicotine biosynthesis